A KEGG organism pathway
Organism: Gryllotalpicola protaetiae (Prokaryotes > Bacteria > Actinomycetota > Gryllotalpicola)
Derived from the reference map by orthology, which does not show that the pathway is active here.
Only part of this genome's gene assignments is listed here.

## Reactions
* 1-Hydroxymethylnaphthalene => 1-Naphthaldehyde. 1-Hydroxymethylnaphthalene + NAD+ <=> 1-Naphthaldehyde + NADH + H+ (R06917, EC 1.1.1.1). Catalysed by S-(hydroxymethyl)glutathione dehydrogenase / alcohol dehydrogenase: D7I44_11550; alcohol dehydrogenase, propanol-preferring: adhP (D7I44_02745), D7I44_14755.
* (2-Naphthyl)methanol => 2-Naphthaldehyde. (2-Naphthyl)methanol + NAD+ <=> 2-Naphthaldehyde + NADH + H+ (R06927, EC 1.1.1.1). Catalysed by S-(hydroxymethyl)glutathione dehydrogenase / alcohol dehydrogenase: D7I44_11550; alcohol dehydrogenase, propanol-preferring: adhP, D7I44_14755.

Name of this pathway: Naphthalene degradation - Gryllotalpicola protaetiae
KEGG pathway gry00626
Class: Metabolism > Xenobiotics biodegradation and metabolism
